C4 photosynthetic carbon assimilation cycle, NADP-ME type

Organism: Zea mays Oh7B
Source: MaizeGDB_E2P2_Oh7B E2P2 pathway table (computationally predicted pathway/genome database)
The source copy stores no step order; order and directions below are inferred from shared metabolites.

Steps:
1. pyruvate + phosphate + ATP <=> H+ + phosphoenolpyruvate + AMP + diphosphate (EC 2.7.9.1; PYRUVATEORTHOPHOSPHATE-DIKINASE-RXN)
   enzyme: pyruvate, phosphate dikinase, encoded by Zm00038ab294350, Zm00038ab294360, Zm00038ab357900
   follows step 4
2. phosphoenolpyruvate + hydrogen carbonate => phosphate + oxaloacetate (EC 4.1.1.31; PEPCARBOX-RXN)
   enzyme: phosphoenolpyruvate carboxylase, encoded by Zm00038ab129110, Zm00038ab208050, Zm00038ab243440, Zm00038ab279500, Zm00038ab316770, Zm00038ab361080, Zm00038ab379230, Zm00038ab399790, Zm00038ab429800, Zm00038ab439380
3. H+ + NADPH + oxaloacetate <=> (S)-malate + NADP+ (EC 1.1.1.82; MALATE-DEHYDROGENASE-NADP+-RXN)
   enzyme: malate dehydrogenase (NADP(+)), encoded by Zm00038ab040060
4. (S)-malate + NADP+ => pyruvate + CO2 + NADPH (EC 1.1.1.40; MALIC-NADP-RXN)
   enzyme: malate dehydrogenase (oxaloacetate-decarboxylating) (NADP(+)), encoded by Zm00038ab040060, Zm00038ab123840, Zm00038ab157580, Zm00038ab166720, Zm00038ab202350, Zm00038ab290060, Zm00038ab292400, Zm00038ab292410, Zm00038ab293170, Zm00038ab358130, Zm00038ab379710
5. hydrogen carbonate + H+ <=> CO2 + H2O (EC 4.2.1.1; RXN0-5224)
   enzyme: carbonic anhydrase, encoded by Zm00038ab039050, Zm00038ab039060, Zm00038ab085470, Zm00038ab095150, Zm00038ab102550, Zm00038ab103220, Zm00038ab161920, Zm00038ab161950, Zm00038ab178910, Zm00038ab200130, Zm00038ab323020, Zm00038ab405110

Genes (36): Zm00038ab294350, Zm00038ab294360, Zm00038ab357900, Zm00038ab129110, Zm00038ab208050, Zm00038ab243440, Zm00038ab279500, Zm00038ab316770, Zm00038ab361080, Zm00038ab379230, Zm00038ab399790, Zm00038ab429800, Zm00038ab439380, Zm00038ab040060, Zm00038ab123840, Zm00038ab157580, Zm00038ab166720, Zm00038ab202350, Zm00038ab290060, Zm00038ab292400, Zm00038ab292410, Zm00038ab293170, Zm00038ab358130, Zm00038ab379710, Zm00038ab039050, Zm00038ab039060, Zm00038ab085470, Zm00038ab095150, Zm00038ab102550, Zm00038ab103220, Zm00038ab161920, Zm00038ab161950, Zm00038ab178910, Zm00038ab200130, Zm00038ab323020, Zm00038ab405110

Identifier: PWY-241
Synonyms: PCA cycle; C4 photosynthesis
Pathway class: Photosynthesis
Expected taxonomic range: Embryophyta
Evidence in the reference record: computational

Summary (from the reference record of this pathway):
RUBISCO (ribulose bisphosphate carboxylase/oxygenase) has both carboxylase (photosynthetic CO2 fixation) and oxygenase (photorespiration) activity. The carboxylase activity requires high CO2/O2 ratio to fix CO2, whereas the oxygenase activity acts at a decreased CO2/O2 ratio. At the time of RUBISCO's first evolution, atmospheric CO2 concentration was very high and favored carboxylase activity. However, later in evolution, atmospheric O2 began to rise and RUBISCO oxygenase activity increased while carboxylase activity decreased. At current CO2 levels, photorespiration can reduce photosynthesis by more than 40%. C4 plants have evolved to response to lowered CO2 level. The C4 photosynthetic carbon assimilation cycle transports CO2 from mesophyll cells to bundle sheath cells via C4 acids and generates a much higher concentration of CO2 in the bundle sheath cells. The result is a suppression of photorespiration and the maximization of photosynthesis. There are three variations of the C4 photosynthetic carbon assimilation cycle. Here the presented one is the so-called NADP-ME (NADP-malic enzyme) variant, found in major C4 crops such as maize, sorghum, and sugar cane.
